Response to Drought

Organism: Oryza sativa aus subgroup
Source: Plant Reactome R-OKA-9623744

Inferred computationally, by protein orthology, from the curated rice pathway; names of forms and residue numbers follow that pathway's proteins.

Parent pathway: Responses to stimuli: abiotic stimuli and stresses
Contains the pathways:
- HSFA7/ HSFA6B-regulatory network-induced by drought and ABA.
- Abscisic acid (ABA) mediated signaling

Participating genes (sub-pathways included) (2): Os01t0846300-01, Os02t0685900-00